Chorismate biosynthesis in Pontibacter qinzhouensis

Class: Metabolic intermediate biosynthesis. Proteins placed by automatic annotation (unreviewed entries).

Sub-pathway: chorismate from D-erythrose 4-phosphate and phosphoenolpyruvate
Step 3 of 7: 3-dehydroquinate dehydratase (EC 4.2.1.10). Genes: aroQ (FVR03_11525, A0A5C8K802)
  3-dehydroquinate = 3-dehydroshikimate + H2O [RHEA:21096]
Step 5 of 7: shikimate kinase (EC 2.7.1.71). Genes: aroK (FVR03_12550, A0A5C8K873)
  shikimate + ATP = 3-phosphoshikimate + ADP + H(+) [RHEA:13121]
Step 6 of 7: 3-phosphoshikimate 1-carboxyvinyltransferase (EC 2.5.1.19). Genes: aroA (FVR03_20720, A0A5C8J1V7)
  3-phosphoshikimate + phosphoenolpyruvate = 5-O-(1-carboxyvinyl)-3-phosphoshikimate + phosphate [RHEA:21256]
Step 7 of 7: chorismate synthase (EC 4.2.3.5). Genes: aroC (FVR03_12975, A0A5C8K880)
  5-O-(1-carboxyvinyl)-3-phosphoshikimate = chorismate + phosphate [RHEA:21020]
